Glyoxylate Metabolism in Pontibacter korlensis X14 1T
Subsystem of EMBL GEMs Pontibacter korlensis X14 1T, a genome-scale metabolic model of Pontibacter korlensis X14 1T. It holds 3 reactions and 1 gene.
The model file names no subsystems; reactions are grouped by the subsystem or pathway that their identifiers have in BiGG, VMH, KEGG or MetaCyc, so a group may be only a fragment of its pathway.

reaction | equation | compartment | EC | gene rule | PMID
GLYCLTDx: Glycolate dehydrogenase (NAD) | Glyoxylate + H+ + NADH => Glycolate + NAD+ | cytosol | 1.1.1.79 | WP_046313099.1 | -
GLYCLTDy: Glycolate dehydrogenase (NADP) | Glyoxylate + H+ + NADPH => Glycolate + NADP+ | cytosol | 1.1.1.79 | WP_046313099.1 | -
OXACOAL | ATP + CoA + Oxalate => AMP + Oxalyl-CoA + Diphosphate | cytosol | 6.2.1.8 | - | -